Organism: Tursiops truncatus. Proteins placed by automatic annotation (unreviewed entries).

Member: cholesterol 7alpha-monooxygenase (EC 1.14.14.23). Genes: CYP7A1 (A0A2U3V7I1)
  cholesterol + reduced [NADPH--hemoprotein reductase] + O2 = 7alpha-hydroxycholesterol + oxidized [NADPH--hemoprotein reductase] + H2O + H(+) [RHEA:21812]

Pathway: bile acid biosynthesis (lipid metabolism) in Tursiops truncatus.
